Phvul.005G099800 targets
Phaseolus vulgaris, PlantRegMap

Method: promoter scan with the factor's binding motif, no further support

Genes with the motif in their promoter (717):
Phvul.010G029200, Phvul.008G236300, Phvul.008G204500, Phvul.002G168300, Phvul.009G226700, Phvul.007G218000, Phvul.002G155800, Phvul.001G262800, Phvul.008G158100, Phvul.006G195900, Phvul.005G039300, Phvul.001G138100, Phvul.003G185400, Phvul.011G068400, Phvul.005G172900, Phvul.004G117200, Phvul.002G031300, Phvul.011G077800, Phvul.001G229700, Phvul.001G054500, Phvul.001G143500, Phvul.007G190500, Phvul.011G197600, Phvul.001G173000, Phvul.002G000500,
Phvul.009G093700, Phvul.011G163300, Phvul.003G229700, Phvul.006G015400, Phvul.009G211000, Phvul.006G039100, Phvul.009G084600, Phvul.008G000800, Phvul.009G093900, Phvul.001G192000, Phvul.009G154700, Phvul.008G162600, Phvul.001G050500, Phvul.008G259700, Phvul.005G124900, Phvul.010G164400, Phvul.010G063300, Phvul.011G198300, Phvul.002G165900, Phvul.008G031700, Phvul.008G222100, Phvul.007G074000, Phvul.009G164100, Phvul.008G280300, Phvul.005G162900,
Phvul.008G081000, Phvul.006G014200, Phvul.010G114200, Phvul.001G255100, Phvul.001G076000, Phvul.011G066900, Phvul.011G017600, Phvul.004G068700, Phvul.010G143700, Phvul.011G057800, Phvul.011G167200, Phvul.003G231800, Phvul.004G063900, Phvul.002G204800, Phvul.004G095000, Phvul.010G147000, Phvul.011G130300, Phvul.006G010200, Phvul.003G165800, Phvul.007G154500, Phvul.002G144800, Phvul.001G012900, Phvul.001G258600, Phvul.008G166600, Phvul.011G165600,
Phvul.005G010400, Phvul.003G190800, Phvul.011G109100, Phvul.004G082700, Phvul.005G180500, Phvul.003G085400, Phvul.003G000900, Phvul.011G064900, Phvul.006G162800, Phvul.009G006400, Phvul.001G023500, Phvul.003G111500, Phvul.011G048100, Phvul.007G080700, Phvul.009G150800, Phvul.009G138000, Phvul.007G072300, Phvul.008G235500, Phvul.005G150600, Phvul.008G104100, Phvul.002G038400, Phvul.011G030100, Phvul.007G212600, Phvul.011G023300, Phvul.004G005200,
Phvul.001G070200, Phvul.004G113100, Phvul.001G017500, Phvul.004G023700, Phvul.001G152400, Phvul.005G132700, Phvul.003G189200, Phvul.007G270800, Phvul.005G148700, Phvul.006G046000, Phvul.009G128200, Phvul.009G076000, Phvul.009G144600, Phvul.003G280400, Phvul.001G128900, Phvul.003G062500, Phvul.001G164800, Phvul.005G080400, Phvul.010G134400, Phvul.003G159600, Phvul.008G204600, Phvul.001G049000, Phvul.007G000800, Phvul.005G161000, Phvul.007G031500,
Phvul.011G116900, Phvul.002G223600, Phvul.009G210400, Phvul.001G016500, Phvul.009G133600, Phvul.004G033300, Phvul.010G128600, Phvul.007G122700, Phvul.L004100, Phvul.002G236900, Phvul.002G260900, Phvul.006G086800, Phvul.006G040300, Phvul.008G289300, Phvul.003G068300, Phvul.008G249600, Phvul.001G041600, Phvul.010G123500, Phvul.009G097500, Phvul.008G125300, Phvul.002G078300, Phvul.007G023500, Phvul.002G005600, Phvul.004G173600, Phvul.010G040000,
Phvul.001G076300, Phvul.005G085000, Phvul.006G132500, Phvul.008G223200, Phvul.008G053100, Phvul.003G001000, Phvul.003G166800, Phvul.011G042300, Phvul.010G007100, Phvul.010G128300, Phvul.002G046000, Phvul.006G060100, Phvul.005G019300, Phvul.010G015600, Phvul.003G284600, Phvul.009G023400, Phvul.004G096100, Phvul.007G141500, Phvul.009G083800, Phvul.003G167600, Phvul.007G225300, Phvul.010G012500, Phvul.009G074000, Phvul.011G213500, Phvul.002G175000,
Phvul.005G118100, Phvul.002G271500, Phvul.002G305200, Phvul.003G256400, Phvul.006G085800, Phvul.002G140700, Phvul.009G011600, Phvul.007G274600, Phvul.006G089200, Phvul.001G208900, Phvul.007G079500, Phvul.002G190800, Phvul.009G077500, Phvul.008G163300, Phvul.007G036800, Phvul.007G066100, Phvul.007G109000, Phvul.002G238300, Phvul.008G080600, Phvul.011G144300, Phvul.007G089500, Phvul.003G151600, Phvul.009G041000, Phvul.011G080800, Phvul.001G012700,
Phvul.003G192000, Phvul.007G061200, Phvul.001G148400, Phvul.009G056700, Phvul.001G190500, Phvul.005G096700, Phvul.006G038800, Phvul.006G046400, Phvul.009G152000, Phvul.003G170800, Phvul.004G098100, Phvul.008G127000, Phvul.005G171500, Phvul.001G166600, Phvul.007G250300, Phvul.002G229100, Phvul.008G254900, Phvul.007G013200, Phvul.011G028700, Phvul.009G072200, Phvul.003G040000, Phvul.007G227300, Phvul.007G221200, Phvul.003G008100, Phvul.002G242500,
Phvul.009G207700, Phvul.002G196400, Phvul.010G011900, Phvul.001G015900, Phvul.007G114700, Phvul.004G063700, Phvul.002G235100, Phvul.001G123400, Phvul.003G187400, Phvul.006G213600, Phvul.008G053600, Phvul.001G068900, Phvul.005G051100, Phvul.006G090200, Phvul.003G235700, Phvul.007G226900, Phvul.007G105000, Phvul.009G219200, Phvul.008G094900, Phvul.003G119900, Phvul.009G024800, Phvul.004G082600, Phvul.011G200800, Phvul.010G154300, Phvul.007G177400,
Phvul.005G179200, Phvul.001G163500, Phvul.007G062400, Phvul.010G052400, Phvul.008G038100, Phvul.008G010400, Phvul.008G288500, Phvul.003G294900, Phvul.006G170100, Phvul.010G030900, Phvul.011G166800, Phvul.010G103500, Phvul.010G039200, Phvul.011G093500, Phvul.011G084000, Phvul.010G010200, Phvul.007G200600, Phvul.007G191200, Phvul.004G082800, Phvul.009G008600, Phvul.007G240200, Phvul.011G055900, Phvul.009G023900, Phvul.008G033600, Phvul.004G036500,
Phvul.005G095000, Phvul.004G092600, Phvul.008G068700, Phvul.001G099600, Phvul.006G087400, Phvul.009G222400, Phvul.010G116500, Phvul.010G148400, Phvul.008G262800, Phvul.008G074100, Phvul.001G093000, Phvul.006G063100, Phvul.002G199600, Phvul.006G013700, Phvul.002G008400, Phvul.005G130000, Phvul.008G195900, Phvul.011G171200, Phvul.011G007000, Phvul.002G153300, Phvul.011G197400, Phvul.007G186300, Phvul.010G116000, Phvul.001G053100, Phvul.003G086800,
Phvul.002G083500, Phvul.001G118800, Phvul.006G065700, Phvul.007G031700, Phvul.001G068700, Phvul.001G214100, Phvul.009G079900, Phvul.001G071000, Phvul.009G228300, Phvul.005G178600, Phvul.010G105000, Phvul.008G177800, Phvul.008G065800, Phvul.005G181400, Phvul.010G116700, Phvul.009G261700, Phvul.004G000600, Phvul.011G007400, Phvul.007G063900, Phvul.009G157300, Phvul.008G162000, Phvul.007G052900, Phvul.009G260300, Phvul.004G006300, Phvul.011G098500,
Phvul.004G052200, Phvul.007G177500, Phvul.011G145600, Phvul.002G136700, Phvul.007G058900, Phvul.002G276400, Phvul.005G103600, Phvul.007G060000, Phvul.007G048100, Phvul.003G290600, Phvul.004G178800, Phvul.001G126900, Phvul.009G112600, Phvul.001G146800, Phvul.002G206900, Phvul.005G054800, Phvul.008G223400, Phvul.004G140800, Phvul.007G070700, Phvul.007G135600, Phvul.002G317400, Phvul.006G007500, Phvul.011G198800, Phvul.006G198300, Phvul.007G162200,
Phvul.006G112800, Phvul.003G104900, Phvul.009G025700, Phvul.004G105900, Phvul.010G128100, Phvul.010G113500, Phvul.001G171600, Phvul.005G005900, Phvul.003G005700, Phvul.011G029200, Phvul.009G044600, Phvul.007G150800, Phvul.001G236200, Phvul.007G181800, Phvul.002G255100, Phvul.009G235100, Phvul.010G081800, Phvul.007G115500, Phvul.004G037500, Phvul.002G083200, Phvul.005G065200, Phvul.007G202400, Phvul.001G055900, Phvul.002G226700, Phvul.007G044800,
Phvul.010G155900, Phvul.006G084700, Phvul.008G035300, Phvul.003G045900, Phvul.009G184000, Phvul.001G136000, Phvul.010G049400, Phvul.003G079000, Phvul.008G082800, Phvul.008G125400, Phvul.009G169400, Phvul.004G153600, Phvul.010G117800, Phvul.004G022300, Phvul.010G133300, Phvul.002G176600, Phvul.006G141300, Phvul.008G199300, Phvul.001G050800, Phvul.005G087900, Phvul.005G082100, Phvul.002G252300, Phvul.003G013200, Phvul.007G227000, Phvul.002G072300,
Phvul.007G136800, Phvul.004G033200, Phvul.009G173500, Phvul.007G273800, Phvul.010G152900, Phvul.003G055900, Phvul.004G046200, Phvul.001G165600, Phvul.002G050700, Phvul.002G053300, Phvul.007G088500, Phvul.005G182300, Phvul.005G096100, Phvul.006G191400, Phvul.006G147100, Phvul.008G164100, Phvul.001G108200, Phvul.007G143100, Phvul.008G054700, Phvul.001G010200, Phvul.003G089600, Phvul.007G201900, Phvul.006G104600, Phvul.011G089500, Phvul.002G185200,
Phvul.006G089600, Phvul.001G036700, Phvul.011G001400, Phvul.001G232900, Phvul.008G115900, Phvul.008G055700, Phvul.004G174900, Phvul.010G080400, Phvul.008G268000, Phvul.007G109900, Phvul.009G084700, Phvul.009G160500, Phvul.011G030000, Phvul.007G230900, Phvul.002G069100, Phvul.001G257600, Phvul.001G268300, Phvul.005G026600, Phvul.003G022000, Phvul.002G217700, Phvul.011G148800, Phvul.004G022900, Phvul.003G280500, Phvul.008G234700, Phvul.007G145700,
Phvul.002G278600, Phvul.008G129700, Phvul.001G253100, Phvul.004G024700, Phvul.006G215100, Phvul.009G191900, Phvul.002G136800, Phvul.006G193200, Phvul.010G019200, Phvul.002G089100, Phvul.001G241600, Phvul.005G050700, Phvul.008G072200, Phvul.001G211500, Phvul.007G223200, Phvul.003G120500, Phvul.011G172300, Phvul.010G138100, Phvul.008G287800, Phvul.001G122500, Phvul.004G078400, Phvul.002G119300, Phvul.008G237500, Phvul.003G013900, Phvul.008G047300,
Phvul.008G061400, Phvul.002G127700, Phvul.004G126400, Phvul.003G152400, Phvul.008G007800, Phvul.001G079300, Phvul.006G146200, Phvul.008G267900, Phvul.009G195800, Phvul.008G241600, Phvul.007G059700, Phvul.001G201200, Phvul.007G208900, Phvul.005G127700, Phvul.009G095900, Phvul.004G168800, Phvul.004G068600, Phvul.011G127300, Phvul.007G017700, Phvul.006G043400, Phvul.002G093500, Phvul.006G067700, Phvul.010G051000, Phvul.003G012300, Phvul.011G089400,
Phvul.005G144600, Phvul.009G025800, Phvul.008G269700, Phvul.009G007600, Phvul.002G062300, Phvul.001G083500, Phvul.009G222700, Phvul.009G125800, Phvul.004G019000, Phvul.011G065800, Phvul.006G093700, Phvul.008G280200, Phvul.006G202100, Phvul.010G059200, Phvul.003G034200, Phvul.003G146700, Phvul.009G150700, Phvul.011G089800, Phvul.009G000100, Phvul.005G071600, Phvul.007G035700, Phvul.001G201500, Phvul.003G279600, Phvul.001G036600, Phvul.009G148000,
Phvul.003G289400, Phvul.011G085800, Phvul.008G226500, Phvul.008G004000, Phvul.005G111200, Phvul.003G179700, Phvul.007G246100, Phvul.002G128200, Phvul.003G009500, Phvul.003G088900, Phvul.011G039300, Phvul.001G102100, Phvul.008G011000, Phvul.002G242200, Phvul.003G072500, Phvul.001G010500, Phvul.011G094700, Phvul.001G066400, Phvul.005G011300, Phvul.009G257700, Phvul.010G042300, Phvul.004G169600, Phvul.011G174800, Phvul.011G172200, Phvul.007G051700,
Phvul.004G090100, Phvul.007G256300, Phvul.001G100200, Phvul.011G163100, Phvul.005G165000, Phvul.009G185700, Phvul.008G182200, Phvul.008G124200, Phvul.009G209700, Phvul.011G068500, Phvul.009G203800, Phvul.011G009400, Phvul.003G003600, Phvul.010G109100, Phvul.002G203600, Phvul.008G199200, Phvul.007G180600, Phvul.011G167900, Phvul.001G171000, Phvul.001G174600, Phvul.008G104200, Phvul.005G077400, Phvul.011G197900, Phvul.009G088200, Phvul.008G157600,
Phvul.003G043100, Phvul.008G224600, Phvul.008G220200, Phvul.001G116800, Phvul.007G159200, Phvul.003G205500, Phvul.008G253300, Phvul.002G006300, Phvul.010G099500, Phvul.004G146800, Phvul.006G080200, Phvul.007G031900, Phvul.006G193300, Phvul.006G122000, Phvul.002G101000, Phvul.009G016100, Phvul.001G063700, Phvul.002G323200, Phvul.006G105400, Phvul.003G244300, Phvul.008G185800, Phvul.002G132800, Phvul.005G048700, Phvul.010G131300, Phvul.002G285400,
Phvul.010G060600, Phvul.002G159500, Phvul.006G067400, Phvul.004G121200, Phvul.004G020900, Phvul.007G022100, Phvul.006G213500, Phvul.002G289000, Phvul.008G145000, Phvul.004G006200, Phvul.006G204800, Phvul.010G144900, Phvul.003G077000, Phvul.001G123200, Phvul.010G077700, Phvul.009G249800, Phvul.011G196300, Phvul.002G195000, Phvul.001G230200, Phvul.009G218300, Phvul.005G054200, Phvul.003G094400, Phvul.008G044900, Phvul.008G050500, Phvul.001G177600,
Phvul.008G115800, Phvul.009G025900, Phvul.001G022300, Phvul.009G094000, Phvul.001G264700, Phvul.006G087800, Phvul.003G184000, Phvul.005G071100, Phvul.008G188400, Phvul.001G182500, Phvul.007G015200, Phvul.005G008900, Phvul.009G227400, Phvul.L005900, Phvul.009G061500, Phvul.001G212400, Phvul.005G089800, Phvul.009G158000, Phvul.002G292000, Phvul.004G041700, Phvul.008G290400, Phvul.004G139700, Phvul.001G056800, Phvul.004G148700, Phvul.009G024400,
Phvul.009G083300, Phvul.011G020300, Phvul.005G054000, Phvul.005G024700, Phvul.004G061600, Phvul.002G214500, Phvul.001G120500, Phvul.002G253800, Phvul.011G193600, Phvul.004G060400, Phvul.003G257800, Phvul.002G331600, Phvul.004G171000, Phvul.006G117300, Phvul.003G280900, Phvul.007G065200, Phvul.011G091400, Phvul.009G167600, Phvul.010G128200, Phvul.009G001900, Phvul.003G263600, Phvul.009G059700, Phvul.002G243800, Phvul.007G159800, Phvul.007G141200,
Phvul.008G162400, Phvul.001G167100, Phvul.003G056000, Phvul.008G289200, Phvul.002G100100, Phvul.002G304200, Phvul.004G104300, Phvul.010G024300, Phvul.007G246000, Phvul.009G147000, Phvul.005G031800, Phvul.005G127900, Phvul.002G157400, Phvul.009G110000, Phvul.009G053700, Phvul.001G246900, Phvul.007G265400, Phvul.001G029700, Phvul.005G068600, Phvul.005G018100, Phvul.004G113400, Phvul.003G064400, Phvul.007G185900, Phvul.001G039200, Phvul.005G148800,
Phvul.001G099800, Phvul.007G186400, Phvul.001G184000, Phvul.006G027800, Phvul.002G116200, Phvul.006G066100, Phvul.005G048400, Phvul.002G077700, Phvul.008G239900, Phvul.002G055700, Phvul.002G199100, Phvul.005G013000, Phvul.011G131600, Phvul.010G145700, Phvul.007G175800, Phvul.011G212000, Phvul.008G077500
